Pathway: Protein export - Saccharothrix espanaensis
KEGG pathway sesp03060
Organism: Saccharothrix espanaensis (Prokaryotes > Bacteria > Actinomycetota > Saccharothrix)
Derived from the reference map by orthology, which does not show that the pathway is active here.
Class: Genetic Information Processing > Folding, sorting and degradation

The protein export is the active transport of proteins from the cytoplasm to the exterior of the cell, or to the periplasmic compartment in Gram-negative bacteria. The sec dependent pathway is the general protein export system that transports newly synthesized proteins into or across the cell membrane. The translocation channel is formed from a conserved trimeric membrane protein complex, called the Sec61/SecY complex. The twin-arginine translocation (Tat) pathway is another protein transport system that transports folded proteins in bacteria, archaea, and chloroplasts. Many Tat systems comprise three functionally different membrane proteins, TatA, TatB, and TatC, but TatA and TatE seem to have overlapping functions, with TatA having by far the more important role.

Genes
- secY (BN6_79170): Preprotein translocase subunit secY [K03076]
- BN6_79700: putative membrane protein [K03073]
- BN6_62710: putative secreted protein [K03075]
- secD (BN6_24670): Protein-export membrane protein secD [K03072]
- secF (BN6_24680): Protein-export membrane protein secF [K03074]
- BN6_12670: Bifunctional preprotein translocase subunit SecD/SecF [K12257]
- BN6_24660: hypothetical protein [K03210]
- BN6_12880: Inner membrane insertion protein [K03217]
- oxaA (BN6_85440): membrane protein oxaA [K03217]
- secA2 (BN6_19230): Protein translocase subunit [K03070; EC 7.4.2.8]
- secA (BN6_75970): Protein translocase subunit [K03070; EC 7.4.2.8]
- ffh (BN6_71060): Signal recognition particle protein [K03106; EC 3.6.5.4]
- ftsY (BN6_71280): Cell division protein, FtsY family [K03110]
- BN6_16410: Arsenite-transporting ATPase [K01551; EC 7.3.2.7, 7.3.-.-]
- BN6_32000: hypothetical protein [K03116]
- BN6_08840: putative membrane protein [K03117]
- tatC (BN6_32010): Sec-independent protein translocase, TatC family [K03118]
- BN6_10560: hypothetical protein [K03100; EC 3.4.21.89]
- BN6_70950: Signal peptidase I [K03100; EC 3.4.21.89]
- BN6_70960: Signal peptidase I [K03100; EC 3.4.21.89]
- BN6_36920: hypothetical protein [K03101; EC 3.4.23.36]
- BN6_68870: Lipoprotein signal peptidase [K03101; EC 3.4.23.36]
